Pentose phosphate pathway in Cryomorpha ignava

Class: Carbohydrate degradation. Proteins placed by automatic annotation (unreviewed entries).

Sub-pathway: D-glyceraldehyde 3-phosphate and beta-D-fructose 6-phosphate from D-ribose 5-phosphate and D-xylulose 5-phosphate (non-oxidative stage)
Step 2 of 3: transaldolase (EC 2.2.1.2). Genes: fsa (G3O08_01640, A0A7K3WNC8)
  D-sedoheptulose 7-phosphate + D-glyceraldehyde 3-phosphate = D-erythrose 4-phosphate + beta-D-fructose 6-phosphate [RHEA:17053]
